Organism: Saccharopolyspora hordei. Proteins placed by automatic annotation (unreviewed entries).

Other members. Genes: HNR68_003921 (A0A853ASM9)

Pathway: methylamine degradation (one-carbon metabolism) in Saccharopolyspora hordei.
